# Galactose metabolism - Tannerella serpentiformis
KEGG pathway toh00052
Organism: Tannerella serpentiformis (Prokaryotes > Bacteria > Bacteroidota > Tannerella)
Derived from the reference map by orthology, which does not show that the pathway is active here.
Only part of this genome's gene assignments is listed here.
Class: Metabolism > Carbohydrate metabolism

## Reactions
  UDP-alpha-D-galactose <=> UDP-glucose. UDP-glucose <=> UDP-alpha-D-galactose (R00291, EC 5.1.3.2). Catalysed by UDP-glucose 4-epimerase: galE (BCB71_11030).
  D-Tagatose 6-phosphate <=> D-Tagatose 1,6-bisphosphate. D-Tagatose 6-phosphate + ATP <=> D-Tagatose 1,6-bisphosphate + ADP (R03236, EC 2.7.1.11). Catalysed by 6-phosphofructokinase 1: pfkA (BCB71_10810); ATP-dependent phosphofructokinase / diphosphate-dependent phosphofructokinase: BCB71_11440.
  D-Tagatose 6-phosphate <=> D-Tagatose 1,6-bisphosphate. CTP + D-Tagatose 6-phosphate <=> CDP + D-Tagatose 1,6-bisphosphate (R03237, EC 2.7.1.11). Catalysed by 6-phosphofructokinase 1: pfkA.
  D-Tagatose 6-phosphate <=> D-Tagatose 1,6-bisphosphate. UTP + D-Tagatose 6-phosphate <=> UDP + D-Tagatose 1,6-bisphosphate (R03238, EC 2.7.1.11). Catalysed by 6-phosphofructokinase 1: pfkA.
  D-Tagatose 6-phosphate <=> D-Tagatose 1,6-bisphosphate. ITP + D-Tagatose 6-phosphate <=> IDP + D-Tagatose 1,6-bisphosphate (R03239, EC 2.7.1.11). Catalysed by 6-phosphofructokinase 1: pfkA.
